A KEGG organism pathway
Organism: Aeromicrobium senzhongii (Prokaryotes > Bacteria > Actinomycetota > Aeromicrobium)
Genes are placed on KEGG's reference pathway by orthology. The organism may not use every step.

[Reaction sequence 1]
1. L-Glutamate => L-Glutamyl 5-phosphate. ATP + L-Glutamate <=> ADP + L-Glutamyl 5-phosphate (R00239, EC 2.7.2.11). Catalysed by glutamate 5-kinase: H9L21_04480.
2. L-Glutamyl 5-phosphate => L-Glutamate 5-semialdehyde. L-Glutamate 5-semialdehyde + Orthophosphate + NADP+ <=> L-Glutamyl 5-phosphate + NADPH + H+ (R03313, EC 1.2.1.41). Catalysed by glutamate-5-semialdehyde dehydrogenase: H9L21_04495.
3. L-Glutamate 5-semialdehyde <=> (S)-1-Pyrroline-5-carboxylate. L-Glutamate 5-semialdehyde <=> (S)-1-Pyrroline-5-carboxylate + H2O (R03314). Non-enzymatic.
4. (S)-1-Pyrroline-5-carboxylate <=> L-Proline. L-Proline + NADP+ <=> (S)-1-Pyrroline-5-carboxylate + NADPH + H+ (R01251, EC 1.5.1.2). Catalysed by pyrroline-5-carboxylate reductase: H9L21_01850.

[Reaction sequence 2]
1. L-Proline => (S)-1-Pyrroline-5-carboxylate. L-Proline + Quinone <=> (S)-1-Pyrroline-5-carboxylate + Hydroquinone (R01253, EC 1.5.5.2). Catalysed by RHH-type transcriptional regulator, proline utilization regulon repressor / proline dehydrogenase / delta 1-pyrroline-5-carboxylate dehydrogenase: H9L21_11425.
2. (S)-1-Pyrroline-5-carboxylate <=> L-Glutamate 5-semialdehyde. L-Glutamate 5-semialdehyde <=> (S)-1-Pyrroline-5-carboxylate + H2O (R03314). Non-enzymatic.
3. L-Glutamate 5-semialdehyde => L-Glutamate. L-Glutamate 5-semialdehyde + NADP+ + H2O <=> L-Glutamate + NADPH + H+ (R13148, EC 1.2.1.88). Catalysed by RHH-type transcriptional regulator, proline utilization regulon repressor / proline dehydrogenase / delta 1-pyrroline-5-carboxylate dehydrogenase: H9L21_11425.

[Further reactions]
  N4-Acetylaminobutanal => 4-Acetamidobutanoate. N4-Acetylaminobutanal + NAD+ + H2O <=> 4-Acetamidobutanoate + NADH + H+ (R05050, EC 1.2.1.3). Catalysed by aldehyde dehydrogenase (NAD+): H9L21_12655.
  (S)-1-Pyrroline-5-carboxylate <=> L-Proline. L-Proline + NAD+ <=> (S)-1-Pyrroline-5-carboxylate + NADH + H+ (R01248, EC 1.5.1.2). Catalysed by pyrroline-5-carboxylate reductase: H9L21_01850.
  L-Arginine => L-Ornithine. L-Arginine + 2 H2O <=> L-Ornithine + CO2 + 2 Ammonia (R13308, EC 3.5.3.27). Catalysed by arginine dihydrolase: H9L21_02465.
  4-Guanidinobutanamide => 4-Guanidinobutanoate. 4-Guanidinobutanamide + H2O <=> 4-Guanidinobutanoate + Ammonia (R03180, EC 3.5.1.4). Catalysed by amidase: H9L21_13990, H9L21_04715, H9L21_05260.
  4-Aminobutyraldehyde => 4-Aminobutanoate. 4-Aminobutyraldehyde + NADP+ + H2O <=> 4-Aminobutanoate + NADPH + H+ (R01986, EC 1.2.1.3). Catalysed by aldehyde dehydrogenase (NAD+): H9L21_12655.
  4-Aminobutyraldehyde => 4-Aminobutanoate. 4-Aminobutyraldehyde + NAD+ + H2O <=> 4-Aminobutanoate + NADH + H+ (R02549, EC 1.2.1.3). Catalysed by aldehyde dehydrogenase (NAD+): H9L21_12655.
  Putrescine => N-Acetylputrescine. Acetyl-CoA + Putrescine <=> CoA + N-Acetylputrescine (R01154, EC 2.3.1.57). Catalysed by diamine N-acetyltransferase: H9L21_06915.
  L-Glutamate 5-semialdehyde => L-Glutamate. L-Glutamate 5-semialdehyde + NAD+ + H2O <=> L-Glutamate + NADH + H+ (R00245, EC 1.2.1.88). Catalysed by RHH-type transcriptional regulator, proline utilization regulon repressor / proline dehydrogenase / delta 1-pyrroline-5-carboxylate dehydrogenase: H9L21_11425.
  (S)-1-Pyrroline-5-carboxylate => L-Glutamate. (S)-1-Pyrroline-5-carboxylate + NAD+ + 2 H2O <=> L-Glutamate + NADH + H+ (R00707, EC 1.2.1.88). Catalysed by RHH-type transcriptional regulator, proline utilization regulon repressor / proline dehydrogenase / delta 1-pyrroline-5-carboxylate dehydrogenase: H9L21_11425.
  L-1-Pyrroline-3-hydroxy-5-carboxylate => Hydroxyproline. Hydroxyproline + NAD+ <=> L-1-Pyrroline-3-hydroxy-5-carboxylate + NADH + H+ (R03291, EC 1.5.1.2). Catalysed by pyrroline-5-carboxylate reductase: H9L21_01850.
  L-1-Pyrroline-3-hydroxy-5-carboxylate => Hydroxyproline. Hydroxyproline + NADP+ <=> L-1-Pyrroline-3-hydroxy-5-carboxylate + NADPH + H+ (R03293, EC 1.5.1.2). Catalysed by pyrroline-5-carboxylate reductase: H9L21_01850.
  L-4-Hydroxyglutamate semialdehyde => L-erythro-4-Hydroxyglutamate. L-erythro-4-Hydroxyglutamate + NADH + H+ <=> L-4-Hydroxyglutamate semialdehyde + NAD+ + H2O (R05051, EC 1.2.1.88). Catalysed by RHH-type transcriptional regulator, proline utilization regulon repressor / proline dehydrogenase / delta 1-pyrroline-5-carboxylate dehydrogenase: H9L21_11425.
  L-1-Pyrroline-3-hydroxy-5-carboxylate => L-erythro-4-Hydroxyglutamate. L-1-Pyrroline-3-hydroxy-5-carboxylate + NAD+ + 2 H2O <=> L-erythro-4-Hydroxyglutamate + NADH + H+ (R04444, EC 1.2.1.88). Catalysed by RHH-type transcriptional regulator, proline utilization regulon repressor / proline dehydrogenase / delta 1-pyrroline-5-carboxylate dehydrogenase: H9L21_11425.
  L-1-Pyrroline-3-hydroxy-5-carboxylate => L-erythro-4-Hydroxyglutamate. L-1-Pyrroline-3-hydroxy-5-carboxylate + NADP+ + 2 H2O <=> L-erythro-4-Hydroxyglutamate + NADPH + H+ (R04445, EC 1.2.1.88). Catalysed by RHH-type transcriptional regulator, proline utilization regulon repressor / proline dehydrogenase / delta 1-pyrroline-5-carboxylate dehydrogenase: H9L21_11425.
  L-Ornithine <=> L-Proline. L-Ornithine <=> L-Proline + Ammonia (R00671, EC 4.3.1.12). Catalysed by ornithine cyclodeaminase: H9L21_10860.

The pathway described above: Arginine and proline metabolism - Aeromicrobium senzhongii
KEGG pathway asez00330
Class: Metabolism > Amino acid metabolism

[Modules complete in this genome]
  Proline biosynthesis, glutamate => proline (M00015)
  Proline degradation, proline => glutamate (M00970)
